phaeogem Fistulifera solaris: gluconeogenesis III
Organism: Fistulifera solaris
11 reactions and 120 genes.

1. enolase
   2-phospho-D-glycerate <-> phosphoenolpyruvate + H2O  (cytosol)
   Genes: (FisN_1Hu001 and FisN_14Lu182) or (FisN_17Hh295 and FisN_17Lh295)

2. GTP:oxaloacetate carboxy-lyase (transphosphorylating)
   oxaloacetate + GTP <-> CO2 + phosphoenolpyruvate + GDP  (cytosol)
   Genes: (FisN_16Hh035 and FisN_14Hh009 and FisN_16Lh035 and FisN_14Lh009) or (FisN_14Lh329 and FisN_14Hh329) or (FisN_18Hh156 and FisN_18Lh156)

3. fructose-bisphosphate aldolase, class I
   β-D-fructofuranose 1,6-bisphosphate <-> D-glyceraldehyde 3-phosphate + glycerone phosphate  (cytosol)
   Genes: (FisN_3Lh429 and FisN_3Hh429) or (FisN_16Lh094 and FisN_16Hh094) or (FisN_3Hh223 and FisN_3Lh223) or (FisN_5Lh450 and FisN_5Hh450) or (FisN_25Hh188 and FisN_25Lh188) or (FisN_10Lh410 and FisN_10Hh410 and FisN_1Hh002 and FisN_1Lh002) or (FisN_5Lh005 and FisN_5Hh005) or (FisN_3Lh040 and FisN_3Hh040) or (FisN_10Hh165 and FisN_10Lh165) or (FisN_4Hh077) or (FisN_4Lh077)

4. triosephosphate isomerase
   D-glyceraldehyde 3-phosphate <-> glycerone phosphate  (cytosol)
   Genes: (FisN_8Lh128 and FisN_8Hh128) or (FisN_16Lh266 and FisN_16Hh266) or (FisN_29Lh013 and FisN_29Hh013) or (FisN_15Hh283 and FisN_7Hh394 and FisN_7Lh394 and FisN_15Lh283) or (FisN_13Lh283 and FisN_13Hh283) or (FisN_28Hh020 and FisN_28Lh020 and FisN_1Lh347 and FisN_11Hh034 and FisN_1Hh347 and FisN_11Hu012 and FisN_11Lh034 and FisN_11Lu013) or (FisN_1Hh688 and FisN_1Lh688)

5. glyceraldehyde 3-phosphate dehydrogenase
   D-glyceraldehyde 3-phosphate + phosphate + NAD+ <-> H+ + 3-phospho-D-glyceroyl phosphate + NADH  (cytosol)
   Genes: (FisN_8Lh128 and FisN_8Hh128) or (FisN_1Hh517 and FisN_1Lh517) or (FisN_7Hh354 and FisN_7Lh354) or (FisN_8Lu366) or (FisN_19Lh035 and FisN_19Hh035) or (FisN_29Lh013 and FisN_29Hh013) or (FisN_16Lh266 and FisN_16Hh266)

6. phosphoglycerate kinase
   3-phospho-D-glycerate + ATP <-> 3-phospho-D-glyceroyl phosphate + ADP  (cytosol)
   Genes: (FisN_15Hh283 and FisN_15Lh283) or (FisN_16Hh011 and FisN_16Lh011) or (FisN_1Hh175 and FisN_1Lh175) or (FisN_1Hh688 and FisN_1Lh688) or (FisN_9Lu251) or (FisN_15Hh283 and FisN_7Hh394 and FisN_7Lh394 and FisN_15Lh283) or (FisN_7Hh394 and FisN_7Lh394)

7. fructose-1,6-bisphosphatase I
   β-D-fructofuranose 1,6-bisphosphate + H2O -> β-D-fructofuranose 6-phosphate + phosphate  (cytosol)
   Genes: (FisN_3Hh428 and FisN_3Hh427 and FisN_3Lh428 and FisN_3Lh427) or (FisN_6Lh016 and FisN_6Hh016) or (FisN_31Lh078 and FisN_31Hh078) or (FisN_3Hh426 and FisN_3Lh426) or (FisN_3Lh108 and FisN_3Hh108) or (FisN_4Hh155 and FisN_4Lh155) or (FisN_4Hh155 and FisN_3Hh427 and FisN_3Hh428 and FisN_31Lh078 and FisN_3Lh427 and FisN_31Hh078 and FisN_4Lh155 and FisN_3Lh428)

8. glucose-6-phosphate isomerase
   α-D-glucose 6-phosphate <-> β-D-fructofuranose 6-phosphate  (cytosol)
   Genes: (FisN_7Lh312 and FisN_7Hh312) or (FisN_1Lh246 and FisN_1Hh246) or (FisN_12Hu384 and FisN_UnNu049) or (FisN_1Lh456 and FisN_1Hh456)

9. malate dehydrogenase
   (S)-malate + NAD+ <-> oxaloacetate + NADH + H+  (cytosol)
   Genes: (FisN_17Hh116 and FisN_17Lh116) or (FisN_17Hh106 and FisN_17Lh106)

10. pyruvate carboxylase
   pyruvate + hydrogencarbonate + ATP -> H+ + oxaloacetate + ADP + phosphate  (cytosol)
   Genes: FisN_2Hh013 and FisN_2Hu028 and FisN_2Lh013

11. 2,3-bisphosphoglycerate-dependent phosphoglycerate mutase
   2-phospho-D-glycerate <-> 3-phospho-D-glycerate  (cytosol)
   Genes: (FisN_18Lu161) or (FisN_13Lh290 and FisN_13Hh291 and FisN_13Lh291 and FisN_13Hh290) or (FisN_5Hh469 and FisN_5Lh469) or (FisN_16Hh137 and FisN_16Lh137) or (FisN_17Hh279 and FisN_17Lh279) or (FisN_18Hh157 and FisN_18Lh157) or (FisN_1Lh314 and FisN_1Hh314) or (FisN_27Hh126 and FisN_27Lh126) or (FisN_24Hh106 and FisN_24Lh106) or (FisN_23Hh059 and FisN_23Lh059) or (FisN_3Hu266) or (FisN_2Lh533)

Genes: FisN_1Hu001, FisN_14Lu182, FisN_17Hh295, FisN_17Lh295, FisN_16Hh035, FisN_14Hh009, FisN_16Lh035, FisN_14Lh009, FisN_14Lh329, FisN_14Hh329, FisN_18Hh156, FisN_18Lh156, FisN_3Lh429, FisN_3Hh429, FisN_16Lh094, FisN_16Hh094, FisN_3Hh223, FisN_3Lh223, FisN_5Lh450, FisN_5Hh450, FisN_25Hh188, FisN_25Lh188, FisN_10Lh410, FisN_10Hh410, FisN_1Hh002, FisN_1Lh002, FisN_5Lh005, FisN_5Hh005, FisN_3Lh040, FisN_3Hh040, FisN_10Hh165, FisN_10Lh165, FisN_4Hh077, FisN_4Lh077, FisN_3Hh428, FisN_3Hh427, FisN_3Lh428, FisN_3Lh427, FisN_6Lh016, FisN_6Hh016, FisN_31Lh078, FisN_31Hh078, FisN_3Hh426, FisN_3Lh426, FisN_3Lh108, FisN_3Hh108, FisN_4Hh155, FisN_4Lh155, FisN_8Lh128, FisN_8Hh128, FisN_1Hh517, FisN_1Lh517, FisN_7Hh354, FisN_7Lh354, FisN_8Lu366, FisN_19Lh035, FisN_19Hh035, FisN_29Lh013, FisN_29Hh013, FisN_16Lh266, FisN_16Hh266, FisN_17Hh116, FisN_17Lh116, FisN_17Hh106, FisN_17Lh106, FisN_7Lh312, FisN_7Hh312, FisN_1Lh246, FisN_1Hh246, FisN_12Hu384, FisN_UnNu049, FisN_1Lh456, FisN_1Hh456, FisN_15Hh283, FisN_15Lh283, FisN_16Hh011, FisN_16Lh011, FisN_1Hh175, FisN_1Lh175, FisN_1Hh688, FisN_1Lh688, FisN_9Lu251, FisN_7Hh394, FisN_7Lh394, FisN_2Hh013, FisN_2Hu028, FisN_2Lh013, FisN_18Lu161, FisN_13Lh290, FisN_13Hh291, FisN_13Lh291, FisN_13Hh290, FisN_5Hh469, FisN_5Lh469, FisN_16Hh137, FisN_16Lh137, FisN_17Hh279, FisN_17Lh279, FisN_18Hh157, FisN_18Lh157, FisN_1Lh314, FisN_1Hh314, FisN_27Hh126, FisN_27Lh126, FisN_24Hh106, FisN_24Lh106, FisN_23Hh059, FisN_23Lh059, FisN_3Hu266, FisN_2Lh533, FisN_13Lh283, FisN_13Hh283, FisN_28Hh020, FisN_28Lh020, FisN_1Lh347, FisN_11Hh034, FisN_1Hh347, FisN_11Hu012, FisN_11Lh034, FisN_11Lu013